Pathway: RNA polymerase - Salinimicrobium tongyeongense
KEGG pathway sahn03020
Organism: Salinimicrobium tongyeongense (Prokaryotes > Bacteria > Bacteroidota > Salinimicrobium)
The steps and any description are KEGG's general ones. This genome's genes are matched to them by orthology.
Only part of this genome's gene assignments is listed here.
Class: Genetic Information Processing > Transcription

Genes
- JRG66_10165: DNA-directed RNA polymerase subunit alpha [K03040; EC 2.7.7.6]
- rpoB (JRG66_03745): DNA-directed RNA polymerase subunit beta [K03043; EC 2.7.7.6]
- rpoC (JRG66_03740): DNA-directed RNA polymerase subunit beta' [K03046; EC 2.7.7.6]
